(R)-pantothenate biosynthesis in Psychrobacter phenylpyruvicus

Class: Cofactor biosynthesis. Proteins placed by automatic annotation (unreviewed entries).

Sub-pathway: (R)-pantoate from 3-methyl-2-oxobutanoate
Step 1 of 2: 3-methyl-2-oxobutanoate hydroxymethyltransferase (EC 2.1.2.11). Genes: panB (NCTC10526_00118, A0A379LJ57)
  (6R)-5,10-methylene-5,6,7,8-tetrahydrofolate + 3-methyl-2-oxobutanoate + H2O = 2-dehydropantoate + (6S)-5,6,7,8-tetrahydrofolate [RHEA:11824]

Sub-pathway: beta-alanine from L-aspartate
Step 1 of 1: aspartate 1-decarboxylase (EC 4.1.1.11). Genes: panD (NCTC10526_00142, A0A379LH28)
  L-aspartate + H(+) = beta-alanine + CO2 [RHEA:19497]

Sub-pathway: (R)-pantothenate from (R)-pantoate and beta-alanine
Step 1 of 1: pantoate--beta-alanine ligase (AMP-forming) (EC 6.3.2.1). Genes: panC (NCTC10526_00119, A0A379LI98)
  (R)-pantoate + beta-alanine + ATP = (R)-pantothenate + AMP + diphosphate + H(+) [RHEA:10912]
